MicroRNA (miRNA) biogenesis

Organism: Xenopus tropicalis
Source: Reactome R-XTR-203927; GO: miRNA metabolic process (GO:0010586)

Inferred computationally, by protein orthology, from the curated human pathway; names of forms and residue numbers follow that pathway's proteins.

References, PMID: 19330724, 23511973, 15944707, 19165215, 14744438, 15364901, 24388755, 15145345, 21755468, 15211354, 15525708, 17099701, 8252621, 15372072, 17057362, 19477631

Parent pathway: Gene Silencing by RNA

Steps in order:

Reaction 1: Duplex miRNA is loaded into Argonaute
Equation: PRKRA:DICER1:AGO1,2,3,4:duplex miRNA → PRKRA:DICER1:Pre-RISC (miRNA)
Compartment: cytosol
Where:
  PRKRA:DICER1:AGO1,2,3,4:duplex miRNA = complex of PRKRA:DICER1:AGO1,2,3,4, Ghost homologue of duplex miRNA
  PRKRA:DICER1:AGO1,2,3,4 = complex of Argonaute, DICER1, PRKRA
  Argonaute = any of AGO2, ago1, ago3, ago4
  PRKRA:DICER1:Pre-RISC (miRNA) = complex of pre-RISC (miRNA), DICER1, PRKRA
  pre-RISC (miRNA) = any of AGO2:duplex miRNA, AGO1:duplex miRNA, AGO3:duplex miRNA, AGO4:duplex miRNA
  AGO2:duplex miRNA = complex of Ghost homologue of duplex miRNA, AGO2
  AGO1:duplex miRNA = complex of Ghost homologue of duplex miRNA, ago1
  AGO3:duplex miRNA = complex of ago3, Ghost homologue of duplex miRNA
  AGO4:duplex miRNA = complex of ago4, Ghost homologue of duplex miRNA
References, PMID: 16357216, 23511973, 16142218, 21726814, 22844086, 22106413, 18178619, 15973356, 19966796, 25793518, 23661684
Leads to: step 2

Reaction 2: Removal of miRNA passenger strand
Equation: PRKRA:DICER1:Pre-RISC (miRNA) → PRKRA:DICER1:RISC (miRNA)
Compartment: cytosol
Where:
  PRKRA:DICER1:RISC (miRNA) = complex of RISC (miRNA), DICER1, PRKRA
  RISC (miRNA) = any of AGO2:miRNA, AGO1:miRNA, AGO3:miRNA, AGO4:miRNA
  AGO2:miRNA = complex of Ghost homologue of miRNA, AGO2
  AGO1:miRNA = complex of Ghost homologue of miRNA, ago1
  AGO3:miRNA = complex of Ghost homologue of miRNA, ago3
  AGO4:miRNA = complex of Ghost homologue of miRNA, ago4
References, PMID: 16357216, 23511973, 18728384, 18178619, 17531811, 18842624, 25568082, 15284456, 16271386, 17932509, 18782830, 19966796, 23531496, 19401777, 23661684
Leads on, in another pathway, to: RISC binds inexactly matching target RNAs (in Post-transcriptional silencing by small RNAs)

Members (6): ago1, ago2, ago3, ago4, dicer1, prkra